TRNA-queuosine biosynthesis in Paraburkholderia xenovorans LB400

Class: tRNA modification. Proteins placed by automatic annotation (unreviewed entries).

Member: tRNA-guanosine(34) preQ1 transglycosylase (EC 2.4.2.29). Genes: tgt (Bxe_A3990, Q145I0)
  7-aminomethyl-7-carbaguanine + guanosine(34) in tRNA = 7-aminomethyl-7-carbaguanosine(34) in tRNA + guanine [RHEA:24104]
Member: epoxyqueuosine reductase (EC 1.17.99.6). Genes: queG (Bxe_A0748, Q13UQ3)
  epoxyqueuosine(34) in tRNA + AH2 = queuosine(34) in tRNA + A + H2O [RHEA:32159]
